One subsystem of EMBL GEMs Paenirhodobacter enshiensis DW2 9, a genome-scale metabolic model of Paenirhodobacter enshiensis DW2 9: 10 reactions and 1 gene.
The model file names no subsystems; reactions are grouped by the subsystem or pathway that their identifiers have in BiGG, VMH, KEGG or MetaCyc, so a group may be only a fragment of its pathway.

- (R)-3-Hydroxydecanoyl-[acyl-carrier protein] + Coenzyme A <=> Acyl carrier protein + (R)-Hydroxydecanoyl-CoA in the cytosol. 3 Hydroxyacyl ACPCoA Transacylase, no gene assigned.
- (R)-3-Hydroxydodecanoyl-[acyl-carrier protein] + Coenzyme A <=> Acyl carrier protein + (R)-3-Hydroxydodecanoyl-CoA in the cytosol. 3 Hydroxyacyl ACPCoA Transacylase, no gene assigned.
- (R)-3-Hydroxytetradecanoyl-[acyl-carrier protein] + Coenzyme A <=> Acyl carrier protein + (R)-3-hydroxytetradecanoyl-coa in the cytosol. 3 Hydroxyacyl ACPCoA Transacylase, no gene assigned.
- (R)-3-Hydroxyhexanoyl-[acyl-carrier protein] + Coenzyme A <=> Acyl carrier protein + (R)-Hydroxyhexanoyl-CoA in the cytosol. 3 Hydroxyacyl ACPCoA Transacylase, no gene assigned.
- (R)-3-Hydroxyoctanoyl-[acyl-carrier protein] + Coenzyme A <=> Acyl carrier protein + (R)-Hydroxyoctanoyl-CoA in the cytosol. 3 Hydroxyacyl ACPCoA Transacylase, no gene assigned.
- 3-Oxooctanoyl-CoA + H+ + Nicotinamide adenine dinucleotide phosphate - reduced <=> Nicotinamide adenine dinucleotide phosphate + (R)-Hydroxyoctanoyl-CoA in the cytosol. 3R  3 Hydroxyacyl CoANADP oxidoreductase (EC 1.1.1.36), encoded by WP_036636093.1.
- 3-Oxohexanoyl-CoA + H+ + Nicotinamide adenine dinucleotide phosphate - reduced <=> Nicotinamide adenine dinucleotide phosphate + (R)-Hydroxyhexanoyl-CoA in the cytosol. 3R  3 Hydroxyacyl CoANADP oxidoreductase (EC 1.1.1.36), encoded by WP_036636093.1.
- 3-Oxotetradecanoyl-CoA + H+ + Nicotinamide adenine dinucleotide phosphate - reduced <=> Nicotinamide adenine dinucleotide phosphate + (R)-3-hydroxytetradecanoyl-coa in the cytosol. 3R  3 Hydroxyacyl CoANADP oxidoreductase (EC 1.1.1.36), encoded by WP_036636093.1.
- 3-Oxododecanoyl-CoA + H+ + Nicotinamide adenine dinucleotide phosphate - reduced <=> Nicotinamide adenine dinucleotide phosphate + (R)-3-Hydroxydodecanoyl-CoA in the cytosol. R  Hydroxyacyl CoANADP oxidoreductase, encoded by WP_036636093.1.
- 3-Oxodecanoyl-CoA + H+ + Nicotinamide adenine dinucleotide phosphate - reduced <=> Nicotinamide adenine dinucleotide phosphate + (R)-Hydroxydecanoyl-CoA in the cytosol. 3R  3 Hydroxyacyl CoANADP oxidoreductase (EC 1.1.1.36), encoded by WP_036636093.1.

Subsystem: PHAs Metabolism